Coenzyme A biosynthesis in Sphingomonas kyeonggiensis

Class: Cofactor biosynthesis. Proteins placed by automatic annotation (unreviewed entries).

Sub-pathway: CoA from (R)-pantothenate
Step 1 of 5: pantothenate kinase (EC 2.7.1.33). Genes: coaX (GGR46_001301, A0A7W6JQS3), coaX (HNP52_002052, A0A7W7NRJ5)
  (R)-pantothenate + ATP = (R)-4'-phosphopantothenate + ADP + H(+) [RHEA:16373]
Step 3 of 5: phosphopantothenoylcysteine decarboxylase (EC 4.1.1.36); phosphopantothenate--cysteine ligase (CTP) (EC 6.3.2.5). Genes: coaBC (GGR46_000466, A0A7W6JP13), coaBC (HNP52_002833, A0A7W7NTH8)
  N-[(R)-4-phosphopantothenoyl]-L-cysteine + H(+) = (R)-4'-phosphopantetheine + CO2 [RHEA:16793]
  (R)-4'-phosphopantothenate + L-cysteine + CTP = N-[(R)-4-phosphopantothenoyl]-L-cysteine + CMP + diphosphate + H(+) [RHEA:19397]
Step 4 of 5: pantetheine-phosphate adenylyltransferase (EC 2.7.7.3). Genes: coaD (GGR46_000097, A0A7W6NVH4), coaD (HNP52_004168, A0A7W7K5U5)
  (R)-4'-phosphopantetheine + ATP + H(+) = 3'-dephospho-CoA + diphosphate [RHEA:19801]
Step 5 of 5: dephospho-CoA kinase (EC 2.7.1.24). Genes: coaE (GGR46_003291, A0A7W6JUB1), coaE (HNP52_001008, A0A7W7JZM6)
  3'-dephospho-CoA + ATP = ADP + CoA + H(+) [RHEA:18245]
